Transport, Outer Membrane in Corynebacterium epidermidicanis DSM 45586
Subsystem of EMBL GEMs Corynebacterium epidermidicanis DSM 45586, a genome-scale metabolic model of Corynebacterium epidermidicanis DSM 45586. It holds 11 reactions.
The model file names no subsystems; reactions are grouped by the subsystem or pathway that their identifiers have in BiGG, VMH, KEGG or MetaCyc, so a group may be only a fragment of its pathway.

1. Ketogluconate transport via diffusion  extracellular to periplasm (2DHGLCNtex)
   2-Dehydro-D-gluconate [extracellular space] ⇌ 2-Dehydro-D-gluconate [periplasm]

2. 3,4DHBZt2 (3_4DHBZt2)
   3,4-Dihydroxybenzoate [extracellular space] ⇌ 3,4-Dihydroxybenzoate [periplasm]

3. 3-methylbutanoic acid transport via diffusion (extracellular to periplasm) (3MBtex)
   3-Methylbutanoic acid [extracellular space] ⇌ 3-Methylbutanoic acid [periplasm]

4. Arsenate transporter (extracellular to periplasm) (ASO4tex)
   Arsenate [extracellular space] ⇌ Arsenate [periplasm]

5. Catechol transport via diffusion  extracellular to periplasm (CATECHOLtex)
   Catechol [extracellular space] ⇌ Catechol [periplasm]

6. Fatty acid (dodecanoate) transport via facilitated irreversible diffusion (extracellular to periplasm) (DDCAtexi)
   Dodecanoate (n-C12:0) [extracellular space] → Dodecanoate (n-C12:0) [periplasm]

7. Fe-enterobactin transport via ton system (extracellular) (FEENTERtonex)
   Fe-enterobactin [extracellular space] + H+ [periplasm] → H+ [cytosol] + Fe-enterobactin [periplasm]

8. 4-hydroxyphenylacetate transport via diffusion (extracellular to periplasm) (HPAtex)
   4-Hydroxyphenylacetate [extracellular space] ⇌ 4-Hydroxyphenylacetate [periplasm]

9. Octadecanoate transport via facilitated irreversible diffusion (extracellular to periplasm) (OCDCAtexi)
   Octadecanoate (n-C18:0) [extracellular space] → Octadecanoate (n-C18:0) [periplasm]

10. Protoheme transport irreversible out via diffusion (periplasm to extracellular) (PHEMEtiex)
   Protoheme [periplasm] → Protoheme [extracellular space]

11. Salmochelin S4 Fe III transport via ton system extracellular (SALCHS4FEtonex)
   H+ [periplasm] + Salmochelin-S4-Fe-III [extracellular space] → H+ [cytosol] + Salmochelin-S4-Fe-III [periplasm]